A KEGG organism pathway
Organism: Trichoderma asperellum (Eukaryotes > Fungi > Ascomycetes > Sordariomycetes)
Projected from a reference pathway through KEGG orthologs, so not all of it need apply to this organism.

[Reactions]
  Tryprostatin B => 6-Hydroxytryprostatin B. Tryprostatin B + [Reduced NADPH---hemoprotein reductase] + Oxygen <=> 6-Hydroxytryprostatin B + [Oxidized NADPH---hemoprotein reductase] + H2O (R10321, EC 1.14.14.118). Catalysed by tryprostatin B 6-hydroxylase: TrAFT101_002547 (36610641).
  Roquefortine D <=> Roquefortine C (R12440, EC 1.-.-.-). Catalysed by gliotoxin/aspirochlorine/mycotoxins biosynthesis cytochrome P450 monooxygenase: TrAFT101_008349 (36608151).
  Histidyltryptophyldiketopiperazine <=> Dehydrohistidyltryptophyldiketopiperazine (R12438, EC 1.-.-.-). Catalysed by gliotoxin/aspirochlorine/mycotoxins biosynthesis cytochrome P450 monooxygenase: TrAFT101_008349.

Name of this pathway: Staurosporine biosynthesis - Trichoderma asperellum
KEGG pathway tasp00404
Class: Metabolism > Biosynthesis of other secondary metabolites
